Organism: Polynucleobacter meluiroseus. Proteins placed by automatic annotation (unreviewed entries).

Sub-pathway: UDP-N-acetyl-alpha-D-glucosamine from N-acetyl-alpha-D-glucosamine 1-phosphate
Step 1 of 1: UDP-N-acetylglucosamine diphosphorylase (EC 2.7.7.23); glucosamine-1-phosphate N-acetyltransferase (EC 2.3.1.157). Genes: glmU (SAMN06295945_0079, A0A240DXP0)
  N-acetyl-alpha-D-glucosamine 1-phosphate + UTP + H(+) = UDP-N-acetyl-alpha-D-glucosamine + diphosphate [RHEA:13509]
  alpha-D-glucosamine 1-phosphate + acetyl-CoA = N-acetyl-alpha-D-glucosamine 1-phosphate + CoA + H(+) [RHEA:13725]

Pathway: UDP-N-acetyl-alpha-D-glucosamine biosynthesis (nucleotide-sugar biosynthesis) in Polynucleobacter meluiroseus.
